AGORA2 Burkholderiales bacterium 1 1 47: Pyrimidine catabolism
Organism: Burkholderiales bacterium 1 1 47
10 reactions and 5 genes.

reaction | equation | compartment | EC | gene rule | PMID
Beta-Ureidopropionase (D-3-Amino-Isobutanoate Forming) | 3-Ureidoisobutyrate + H2O + 2 H+ => D-3-Amino-isobutanoate + CO2 + Ammonium | cytosol | - | 469610.4.peg.1175 | -
Cytosine Deaminase | cytosine + H2O + H+ => Ammonium + uracil | cytosol | 3.5.4.1 | 469610.4.peg.1683 | -
DUTP Diphosphatase | dUTP + H2O => dUMP + H+ + Diphosphate | cytosol | 3.6.1.-, 3.6.1.23, 3.6.1.9 | 469610.4.peg.1643 | -
5-Nucleotidase (dUMP) | dUMP + H2O => Deoxyuridine + phosphate | cytosol | 3.1.3.5, 3.1.3.89 | 469610.4.peg.1496 or 469610.4.peg.729 | -
5-Methylcytosine aminohydrolase | 5-Methylcytosine + H2O + H+ => Ammonium + Thymine | cytosol | 3.5.4.1 | 469610.4.peg.1683 | -
5-Nucleotidase (UMP) | H2O + UMP => phosphate + Uridine | cytosol | 3.1.3.5 | 469610.4.peg.729 | -
5-Nucleotidase (dCMP) | dCMP + H2O => Deoxycytidine + phosphate | cytosol | 3.1.3.5, 3.1.3.89 | 469610.4.peg.729 | -
5-Nucleotidase (CMP) | CMP + H2O => Cytidine + phosphate | cytosol | 3.1.3.5, 3.1.3.91 | 469610.4.peg.729 | -
5-Nucleotidase (dTMP) | dTMP + H2O => phosphate + Thymidine | cytosol | 3.1.3.35, 3.1.3.5, 3.1.3.89 | 469610.4.peg.729 | -
B-Ureidopropionase | N-carbamoyl-beta-alaninate + H2O + 2 H+ => beta-alanine + CO2 + Ammonium | cytosol | 3.5.1.6 | 469610.4.peg.1175 | -

Genes: 469610.4.peg.1175, 469610.4.peg.1683, 469610.4.peg.1643, 469610.4.peg.1496, 469610.4.peg.729